Clusters of the STRING functional association network
Organism: Marispirochaeta aestuarii
Each line gives the genes, then the name.

ORC38283.1 (Hypothetical protein); ORC38413.1 (Hypothetical protein); ORC38443.1 (Hypothetical protein); ORC36999.1 (Hypothetical protein); ddl (D-alanine--D-alanine ligase A); murE (UDP-N-acetylmuramoyl-L-alanyl-D-glutamate--2, 6-diaminopimelate ligase); ORC36598.1 (Hypothetical protein); rodA (Rod shape-determining protein RodA); ORC36600.1 (Penicillin-binding protein 2); ORC36601.1 (Rod shape-determining protein MreD); ORC36602.1 (Rod shape-determining protein MreC); ORC36603.1 (Rod shape-determining protein); ORC36604.1 (Hypothetical protein); ORC36192.1 (Hypothetical protein); ORC36204.1 (Hypothetical protein); ORC36295.1 (Hypothetical protein); rlpA (Hypothetical protein); ORC35030.1 (Hypothetical protein); murA (UDP-N-acetylglucosamine 1-carboxyvinyltransferase); ORC34457.1 (Hypothetical protein); ORC34465.1 (Hypothetical protein); ORC34234.1 (Hypothetical protein); ORC34246.1 (Hypothetical protein); ORC34247.1 (Peptidoglycan glycosyltransferase); ftsZ (Cell division protein FtsZ); ftsA (Cell division protein FtsA); ORC34290.1 (Hypothetical protein); ORC34291.1 (Putative lipid II flippase FtsW); mraY (phospho-N-acetylmuramoyl-pentapeptide- transferase); murF (Hypothetical protein); ORC34294.1 (Hypothetical protein); rsmH (16S rRNA (cytosine(1402)-N(4))-methyltransferase); mraZ (Cell division/cell wall cluster transcriptional repressor MraZ); murC (UDP-N-acetylmuramate--L-alanine ligase); murB (UDP-N-acetylenolpyruvoylglucosamine reductase); murG (Undecaprenyldiphospho-muramoylpentapeptide beta-N-acetylglucosaminyltr); ORC31119.1 (Hypothetical protein); uppP (Undecaprenyl-diphosphatase); ORC31124.1 (Hypothetical protein); ORC30678.1 (Penicillin-binding protein) -> Mixed, incl. Peptidoglycan metabolic process, and Reproduction
ORC38283.1 (Hypothetical protein); ORC38413.1 (Hypothetical protein); ORC36999.1 (Hypothetical protein); ddl (D-alanine--D-alanine ligase A); murE (UDP-N-acetylmuramoyl-L-alanyl-D-glutamate--2, 6-diaminopimelate ligase); ORC36598.1 (Hypothetical protein); rodA (Rod shape-determining protein RodA); ORC36600.1 (Penicillin-binding protein 2); ORC36601.1 (Rod shape-determining protein MreD); ORC36602.1 (Rod shape-determining protein MreC); ORC36603.1 (Rod shape-determining protein); ORC36604.1 (Hypothetical protein); ORC36192.1 (Hypothetical protein); ORC36204.1 (Hypothetical protein); ORC36295.1 (Hypothetical protein); rlpA (Hypothetical protein); ORC35030.1 (Hypothetical protein); murA (UDP-N-acetylglucosamine 1-carboxyvinyltransferase); ORC34465.1 (Hypothetical protein); ORC34234.1 (Hypothetical protein); ORC34247.1 (Peptidoglycan glycosyltransferase); ftsZ (Cell division protein FtsZ); ftsA (Cell division protein FtsA); ORC34290.1 (Hypothetical protein); ORC34291.1 (Putative lipid II flippase FtsW); mraY (phospho-N-acetylmuramoyl-pentapeptide- transferase); murF (Hypothetical protein); ORC34294.1 (Hypothetical protein); rsmH (16S rRNA (cytosine(1402)-N(4))-methyltransferase); mraZ (Cell division/cell wall cluster transcriptional repressor MraZ); murC (UDP-N-acetylmuramate--L-alanine ligase); murB (UDP-N-acetylenolpyruvoylglucosamine reductase); murG (Undecaprenyldiphospho-muramoylpentapeptide beta-N-acetylglucosaminyltr); ORC31124.1 (Hypothetical protein); ORC30678.1 (Penicillin-binding protein) -> Mixed, incl. Peptidoglycan metabolic process, and Beta-lactamase/transpeptidase-like
ddl (D-alanine--D-alanine ligase A); murE (UDP-N-acetylmuramoyl-L-alanyl-D-glutamate--2, 6-diaminopimelate ligase); ORC36598.1 (Hypothetical protein); rodA (Rod shape-determining protein RodA); ORC36600.1 (Penicillin-binding protein 2); ORC36601.1 (Rod shape-determining protein MreD); ORC36602.1 (Rod shape-determining protein MreC); ORC36603.1 (Rod shape-determining protein); ORC36604.1 (Hypothetical protein); murA (UDP-N-acetylglucosamine 1-carboxyvinyltransferase); ftsZ (Cell division protein FtsZ); ftsA (Cell division protein FtsA); ORC34290.1 (Hypothetical protein); ORC34291.1 (Putative lipid II flippase FtsW); mraY (phospho-N-acetylmuramoyl-pentapeptide- transferase); murF (Hypothetical protein); ORC34294.1 (Hypothetical protein); rsmH (16S rRNA (cytosine(1402)-N(4))-methyltransferase); mraZ (Cell division/cell wall cluster transcriptional repressor MraZ); murC (UDP-N-acetylmuramate--L-alanine ligase); murB (UDP-N-acetylenolpyruvoylglucosamine reductase); murG (Undecaprenyldiphospho-muramoylpentapeptide beta-N-acetylglucosaminyltr) -> Mixed, incl. Cell shape, and Cell division site
ddl (D-alanine--D-alanine ligase A); murE (UDP-N-acetylmuramoyl-L-alanyl-D-glutamate--2, 6-diaminopimelate ligase); murA (UDP-N-acetylglucosamine 1-carboxyvinyltransferase); ftsZ (Cell division protein FtsZ); ftsA (Cell division protein FtsA); ORC34290.1 (Hypothetical protein); ORC34291.1 (Putative lipid II flippase FtsW); mraY (phospho-N-acetylmuramoyl-pentapeptide- transferase); murF (Hypothetical protein); ORC34294.1 (Hypothetical protein); rsmH (16S rRNA (cytosine(1402)-N(4))-methyltransferase); mraZ (Cell division/cell wall cluster transcriptional repressor MraZ); murC (UDP-N-acetylmuramate--L-alanine ligase); murB (UDP-N-acetylenolpyruvoylglucosamine reductase); murG (Undecaprenyldiphospho-muramoylpentapeptide beta-N-acetylglucosaminyltr) -> Cell cycle, and Cell cycle protein
murE (UDP-N-acetylmuramoyl-L-alanyl-D-glutamate--2, 6-diaminopimelate ligase); ORC34291.1 (Putative lipid II flippase FtsW); mraY (phospho-N-acetylmuramoyl-pentapeptide- transferase); murF (Hypothetical protein); murC (UDP-N-acetylmuramate--L-alanine ligase); murG (Undecaprenyldiphospho-muramoylpentapeptide beta-N-acetylglucosaminyltr) -> Mur ligase, C-terminal, and Cell cycle protein
ftsZ (Cell division protein FtsZ); ftsA (Cell division protein FtsA); ORC34290.1 (Hypothetical protein); rsmH (16S rRNA (cytosine(1402)-N(4))-methyltransferase); mraZ (Cell division/cell wall cluster transcriptional repressor MraZ) -> Cell division site, and rRNA (cytosine) methyltransferase activity
rodA (Rod shape-determining protein RodA); ORC36600.1 (Penicillin-binding protein 2); ORC36601.1 (Rod shape-determining protein MreD); ORC36602.1 (Rod shape-determining protein MreC); ORC36603.1 (Rod shape-determining protein) -> Mixed, incl. Hsp70 protein, and Cell cycle protein
ORC38283.1 (Hypothetical protein); ORC38413.1 (Hypothetical protein); ORC36999.1 (Hypothetical protein); ORC36192.1 (Hypothetical protein); ORC36204.1 (Hypothetical protein); ORC36295.1 (Hypothetical protein); rlpA (Hypothetical protein); ORC35030.1 (Hypothetical protein); ORC34465.1 (Hypothetical protein); ORC34234.1 (Hypothetical protein); ORC34247.1 (Peptidoglycan glycosyltransferase); ORC31124.1 (Hypothetical protein); ORC30678.1 (Penicillin-binding protein) -> Mixed, incl. Beta-lactamase/transpeptidase-like, and NlpC/P60 family
ORC38283.1 (Hypothetical protein); ORC38413.1 (Hypothetical protein); rlpA (Hypothetical protein); ORC34465.1 (Hypothetical protein); ORC34247.1 (Peptidoglycan glycosyltransferase); ORC30678.1 (Penicillin-binding protein) -> Carboxypeptidase activity, and RlpA-like domain superfamily
ORC37225.1 (Hypothetical protein); ORC37364.1 (Hypothetical protein); ORC36840.1 (Hypothetical protein); hslU (HslU--HslV peptidase ATPase subunit); hslV (HslU--HslV peptidase proteolytic subunit); xerC (Hypothetical protein); ORC34286.1 (DNA protecting protein DprA); ORC34287.1 (Hypothetical protein); xerC-2 (Hypothetical protein); ORC32631.1 (Hypothetical protein); ORC31798.1 (Hypothetical protein); ORC31116.1 (Hypothetical protein) -> Mixed, incl. Pfam phage integrase family, and Peptidase complex
hslU (HslU--HslV peptidase ATPase subunit); hslV (HslU--HslV peptidase proteolytic subunit); xerC (Hypothetical protein); ORC34287.1 (Hypothetical protein); xerC-2 (Hypothetical protein) -> DNA integration, and Peptidase complex
ORC34601.1 (Chromosome partitioning protein ParB); ORC34602.1 (Chromosome partitioning protein); ORC31136.1 (Cell division protein FtsK); ORC31121.1 (Chorismate mutase); ORC30679.1 (Chromosome partitioning protein ParB) -> ParB/Sulfiredoxin, and AAA domain
B4O97_02550 (Hypothetical protein); ORC36586.1 (2-amino-4-hydroxy-6- hydroxymethyldihydropteridine diphosphokinase); ribH (6,7-dimethyl-8-ribityllumazine synthase); ribA (Bifunctional 3,4-dihydroxy-2-butanone 4-phosphate synthase/GTP cyclohy); ORC35873.1 (Riboflavin synthase); ORC35874.1 (Riboflavin biosynthesis protein RibD); folE (GTP cyclohydrolase I FolE); ORC34893.1 (2-amino-4-hydroxy-6- hydroxymethyldihydropteridine diphosphokinase); ORC34894.1 (Dihydroneopterin aldolase); ORC33882.1 (Hypothetical protein); ORC33884.1 (Dihydropteroate synthase) -> Pteridine-containing compound biosynthetic process, and Riboflavin metabolic process
ORC38262.1 (Peptidase M23); ORC38263.1 (Hypothetical protein); ORC38264.1 (Hypothetical protein); ORC38265.1 (Hypothetical protein); ORC36348.1 (Hypothetical protein) -> Peptidase M23, and Bactofilin A/B
ORC36586.1 (2-amino-4-hydroxy-6- hydroxymethyldihydropteridine diphosphokinase); folE (GTP cyclohydrolase I FolE); ORC34893.1 (2-amino-4-hydroxy-6- hydroxymethyldihydropteridine diphosphokinase); ORC34894.1 (Dihydroneopterin aldolase); ORC33882.1 (Hypothetical protein); ORC33884.1 (Dihydropteroate synthase) -> Pteridine-containing compound biosynthetic process
ORC38308.1 (16S rRNA (guanine(966)-N(2))-methyltransferase RsmD); recG (ATP-dependent DNA helicase RecG); ORC38310.1 (Hypothetical protein); ORC34301.1 (Hypothetical protein); ORC34302.1 (Hypothetical protein); ORC34303.1 (Hypothetical protein); ORC34304.1 (Hypothetical protein); ORC34305.1 (DNA repair protein RecN); nadK (ATP-NAD kinase); ORC31875.1 (Hypothetical protein); ORC31876.1 (Hypothetical protein); coaD (Pantetheine-phosphate adenylyltransferase) -> Mostly uncharacterized, incl. NAD+ kinase activity, and ATP-dependent DNA helicase RecG/Transcription-repair-coupling factor
ORC34301.1 (Hypothetical protein); ORC34302.1 (Hypothetical protein); ORC34303.1 (Hypothetical protein); ORC34304.1 (Hypothetical protein); ORC34305.1 (DNA repair protein RecN); nadK (ATP-NAD kinase) -> Mixed, incl. NAD+ kinase activity, and RecF/RecN/SMC, N-terminal
ORC38308.1 (16S rRNA (guanine(966)-N(2))-methyltransferase RsmD); recG (ATP-dependent DNA helicase RecG); ORC38310.1 (Hypothetical protein); ORC31875.1 (Hypothetical protein); ORC31876.1 (Hypothetical protein); coaD (Pantetheine-phosphate adenylyltransferase) -> Mixed, incl. ATP-dependent DNA helicase RecG/Transcription-repair-coupling factor, and HEAT repeats
ORC37018.1 (Hypothetical protein); ORC34461.1 (Hypothetical protein); ORC34462.1 (Hypothetical protein); ORC34464.1 (Peptidase U32); lon-2 (Endopeptidase La); recO (DNA repair protein RecO); ORC34468.1 (2'-5' RNA ligase); ORC34469.1 (single-stranded-DNA-specific exonuclease RecJ); ORC34470.1 (Hypothetical protein); ORC34473.1 (Hypothetical protein); ORC34474.1 (Hypothetical protein); ORC34475.1 (Hypothetical protein); ORC34476.1 (Hypothetical protein); ORC32748.1 (Hypothetical protein); ORC30721.1 (Hypothetical protein) -> Mixed, incl. Signal transduction histidine kinase, subgroup 2, dimerisation and phosphoacceptor domain, and Regulation of signaling
ORC34461.1 (Hypothetical protein); ORC34464.1 (Peptidase U32); lon-2 (Endopeptidase La); recO (DNA repair protein RecO); ORC34468.1 (2'-5' RNA ligase); ORC34469.1 (single-stranded-DNA-specific exonuclease RecJ); ORC34470.1 (Hypothetical protein) -> Mixed, incl. Regulation of signaling, and Lon protease, bacterial
ORC35179.1 (Hypothetical protein); ORC35180.1 (Hypothetical protein); ORC35181.1 (Hypothetical protein); sfsA (Hypothetical protein); ORC34502.1 (Long-chain fatty acid--CoA ligase); ORC34505.1 (Hypothetical protein); ORC34506.1 (Pilus assembly protein PilZ); ORC34507.1 (Hypothetical protein); ORC34508.1 (Hypothetical protein); ORC34509.1 (Ribosomal RNA small subunit methyltransferase A); ORC34510.1 (Hypothetical protein); ORC34511.1 (Hypothetical protein) -> Mixed, incl. Peptidyl-lysine modification to peptidyl-hypusine, and cyclic-di-GMP binding
ORC34505.1 (Hypothetical protein); ORC34506.1 (Pilus assembly protein PilZ); ORC34507.1 (Hypothetical protein); ORC34508.1 (Hypothetical protein); ORC34509.1 (Ribosomal RNA small subunit methyltransferase A) -> Mixed, incl. Horizontal gene transfer, and rRNA (adenine) methyltransferase activity
ORC35179.1 (Hypothetical protein); ORC35180.1 (Hypothetical protein); ORC35181.1 (Hypothetical protein); sfsA (Hypothetical protein); ORC34502.1 (Long-chain fatty acid--CoA ligase) -> Mixed, incl. GIY-YIG endonuclease, and Winged helix-turn-helix DNA-binding
ORC38412.1 (Hypothetical protein); ORC38414.1 (Hypothetical protein); ORC38415.1 (Hypothetical protein); ORC38417.1 (Nucleoside-diphosphate-sugar epimerase); ORC35411.1 (Hypothetical protein); ORC35413.1 (Hypothetical protein); ORC35414.1 (Hypothetical protein); ORC35415.1 (Hypothetical protein); ORC35416.1 (Hypothetical protein); ORC32680.1 (Hypothetical protein); ORC32681.1 (Hypothetical protein); ORC32682.1 (Hypothetical protein); ORC32609.1 (Chromate transporter); ORC32610.1 (Hypothetical protein); ORC32611.1 (Hypothetical protein); ORC32612.1 (Hypothetical protein) -> Mixed, incl. Chromate transport, and Enzyme binding
ORC35411.1 (Hypothetical protein); ORC35413.1 (Hypothetical protein); ORC35414.1 (Hypothetical protein); ORC35415.1 (Hypothetical protein); ORC35416.1 (Hypothetical protein); ORC32609.1 (Chromate transporter) -> Chromate transport, and Aspartyl/glutamyl-tRNA amidotransferase subunit B-like
ORC38412.1 (Hypothetical protein); ORC38414.1 (Hypothetical protein); ORC38415.1 (Hypothetical protein); ORC38417.1 (Nucleoside-diphosphate-sugar epimerase); ORC32680.1 (Hypothetical protein); ORC32681.1 (Hypothetical protein); ORC32682.1 (Hypothetical protein) -> Mixed, incl. Chromate transport, and Protein targeting to ER
B4O97_02550 (Hypothetical protein); ribH (6,7-dimethyl-8-ribityllumazine synthase); ribA (Bifunctional 3,4-dihydroxy-2-butanone 4-phosphate synthase/GTP cyclohy); ORC35873.1 (Riboflavin synthase); ORC35874.1 (Riboflavin biosynthesis protein RibD) -> Riboflavin metabolic process
ORC36647.1 (Hypothetical protein); ORC36648.1 (Hypothetical protein); ORC36649.1 (Hypothetical protein); ORC36650.1 (Hypothetical protein); ORC36651.1 (Hypothetical protein); ORC36652.1 (biotin--[acetyl-CoA-carboxylase] ligase); ORC36653.1 (Hypothetical protein); ORC36654.1 (Hypothetical protein); ORC36655.1 (Hypothetical protein); ORC36656.1 (Hypothetical protein); ORC36657.1 (Hypothetical protein); mgsA (Methylglyoxal synthase); ORC35584.1 (Hypothetical protein); ORC35585.1 (Hypothetical protein); ORC35586.1 (Hypothetical protein); ORC35587.1 (ECF transporter S component); coaX (Pantothenate kinase); ORC35137.1 (Hypothetical protein); ORC34661.1 (Hypothetical protein); ORC34662.1 (Hypothetical protein); ORC34663.1 (Hypothetical protein); ORC34664.1 (Hypothetical protein); rbsK (Ribokinase); ORC34666.1 (Hypothetical protein); ORC34667.1 (Hypothetical protein); ORC34668.1 (Hypothetical protein); ORC34669.1 (ABC transporter ATP-binding protein); ORC34670.1 (Hypothetical protein); ORC34671.1 (Hypothetical protein); ORC34672.1 (Hypothetical protein); ORC34427.1 (Hypothetical protein); ORC31881.1 (Polynucleotide adenylyltransferase); mnmA (tRNA 2-thiouridine(34) synthase MnmA); ORC31197.1 (biotin--[acetyl-CoA-carboxylase] ligase) -> Mixed, incl. ABC transporter, CbiO/EcfA subunit, and Cobalt transport protein
ORC36652.1 (biotin--[acetyl-CoA-carboxylase] ligase); ORC36653.1 (Hypothetical protein); ORC36654.1 (Hypothetical protein); ORC36655.1 (Hypothetical protein); ORC35584.1 (Hypothetical protein); ORC35585.1 (Hypothetical protein); ORC35586.1 (Hypothetical protein); ORC35587.1 (ECF transporter S component); coaX (Pantothenate kinase); ORC35137.1 (Hypothetical protein); ORC34661.1 (Hypothetical protein); ORC34662.1 (Hypothetical protein); ORC34663.1 (Hypothetical protein); ORC34664.1 (Hypothetical protein); rbsK (Ribokinase); ORC34666.1 (Hypothetical protein); ORC34667.1 (Hypothetical protein); ORC34668.1 (Hypothetical protein); ORC34669.1 (ABC transporter ATP-binding protein); ORC34670.1 (Hypothetical protein); ORC34671.1 (Hypothetical protein); mnmA (tRNA 2-thiouridine(34) synthase MnmA); ORC31197.1 (biotin--[acetyl-CoA-carboxylase] ligase) -> Mixed, incl. ABC transporter, CbiO/EcfA subunit, and Cobalt transport protein
ORC36652.1 (biotin--[acetyl-CoA-carboxylase] ligase); ORC36653.1 (Hypothetical protein); ORC36654.1 (Hypothetical protein); ORC36655.1 (Hypothetical protein); ORC35584.1 (Hypothetical protein); ORC35585.1 (Hypothetical protein); ORC35586.1 (Hypothetical protein); ORC35587.1 (ECF transporter S component); coaX (Pantothenate kinase); ORC34667.1 (Hypothetical protein); ORC34668.1 (Hypothetical protein); ORC34669.1 (ABC transporter ATP-binding protein); ORC34670.1 (Hypothetical protein); mnmA (tRNA 2-thiouridine(34) synthase MnmA); ORC31197.1 (biotin--[acetyl-CoA-carboxylase] ligase) -> Mixed, incl. ABC transporter, CbiO/EcfA subunit, and Cobalt transport protein
ORC36653.1 (Hypothetical protein); ORC36654.1 (Hypothetical protein); ORC36655.1 (Hypothetical protein); ORC35584.1 (Hypothetical protein); ORC35585.1 (Hypothetical protein); ORC35586.1 (Hypothetical protein); ORC35587.1 (ECF transporter S component) -> ABC transporter, CbiO/EcfA subunit, and Cobalt transport protein
ORC34661.1 (Hypothetical protein); ORC34662.1 (Hypothetical protein); ORC34663.1 (Hypothetical protein); ORC34664.1 (Hypothetical protein); rbsK (Ribokinase); ORC34666.1 (Hypothetical protein) -> Mixed, incl. Capsule assembly protein Wzi superfamily, and Pectin lyase fold
ORC36647.1 (Hypothetical protein); ORC36648.1 (Hypothetical protein); ORC36649.1 (Hypothetical protein); ORC36650.1 (Hypothetical protein); ORC36651.1 (Hypothetical protein) -> LPP20 lipoprotein, and Nucleoside salvage
ORC36864.1 (Hypothetical protein); ORC36866.1 (Hypothetical protein); ORC36868.1 (RNA-binding protein); ORC36323.1 (Hypothetical protein); ORC36324.1 (RNA-binding protein); ORC36325.1 (Acetylxylan esterase); ORC31807.1 (Phosphoglycerate mutase (2,3-diphosphoglycerate-independent)); ORC31149.1 (Hypothetical protein); ORC31150.1 (Hypothetical protein); ORC31151.1 (ABC transporter); ORC31152.1 (Hypothetical protein); ORC31153.1 (Hypothetical protein); ORC31154.1 (Hypothetical protein); ORC31156.1 (Cation:proton antiporter); ORC31157.1 (pH regulation protein F); ORC31158.1 (Cation:proton antiporter); ORC31159.1 (Hydrogenase); ORC31160.1 (Hypothetical protein); ORC31190.1 (Hypothetical protein); ORC31161.1 (Na+/H+ antiporter subunit C); ORC31162.1 (Hypothetical protein); ORC31163.1 (Hypothetical protein); ORC31164.1 (Hypothetical protein); ORC30290.1 (Hypothetical protein); ORC30291.1 (Hypothetical protein); ORC30292.1 (Subunit F of antiporter complex involved in resistance to high concent); ORC30293.1 (Hypothetical protein); ORC30294.1 (Hypothetical protein); ORC30295.1 (Hypothetical protein); ORC30296.1 (Cation:proton antiporter); ORC30297.1 (Hypothetical protein); ORC30298.1 (Hypothetical protein); ORC30311.1 (NADH dehydrogenase); ORC30299.1 (Hypothetical protein); ORC30312.1 (NADH-quinone oxidoreductase subunit D); ORC30300.1 (Hypothetical protein) -> Mixed, incl. Antiporter activity, and NADH dehydrogenase activity
ORC31149.1 (Hypothetical protein); ORC31150.1 (Hypothetical protein); ORC31151.1 (ABC transporter); ORC31152.1 (Hypothetical protein); ORC31153.1 (Hypothetical protein); ORC31154.1 (Hypothetical protein); ORC31156.1 (Cation:proton antiporter); ORC31157.1 (pH regulation protein F); ORC31158.1 (Cation:proton antiporter); ORC31159.1 (Hydrogenase); ORC31160.1 (Hypothetical protein); ORC31190.1 (Hypothetical protein); ORC31161.1 (Na+/H+ antiporter subunit C); ORC31162.1 (Hypothetical protein); ORC31163.1 (Hypothetical protein); ORC31164.1 (Hypothetical protein); ORC30291.1 (Hypothetical protein); ORC30292.1 (Subunit F of antiporter complex involved in resistance to high concent); ORC30293.1 (Hypothetical protein); ORC30294.1 (Hypothetical protein); ORC30295.1 (Hypothetical protein); ORC30296.1 (Cation:proton antiporter); ORC30297.1 (Hypothetical protein); ORC30298.1 (Hypothetical protein); ORC30311.1 (NADH dehydrogenase); ORC30299.1 (Hypothetical protein); ORC30312.1 (NADH-quinone oxidoreductase subunit D); ORC30300.1 (Hypothetical protein) -> Mixed, incl. NADH dehydrogenase activity, and Antiporter activity
ORC31154.1 (Hypothetical protein); ORC31156.1 (Cation:proton antiporter); ORC31157.1 (pH regulation protein F); ORC31158.1 (Cation:proton antiporter); ORC31159.1 (Hydrogenase); ORC31160.1 (Hypothetical protein); ORC31190.1 (Hypothetical protein); ORC31161.1 (Na+/H+ antiporter subunit C); ORC31162.1 (Hypothetical protein); ORC30291.1 (Hypothetical protein); ORC30292.1 (Subunit F of antiporter complex involved in resistance to high concent); ORC30293.1 (Hypothetical protein); ORC30294.1 (Hypothetical protein); ORC30295.1 (Hypothetical protein); ORC30296.1 (Cation:proton antiporter); ORC30297.1 (Hypothetical protein); ORC30298.1 (Hypothetical protein); ORC30311.1 (NADH dehydrogenase); ORC30299.1 (Hypothetical protein); ORC30312.1 (NADH-quinone oxidoreductase subunit D); ORC30300.1 (Hypothetical protein) -> Mixed, incl. NADH dehydrogenase activity, and Antiporter activity
ORC30291.1 (Hypothetical protein); ORC30292.1 (Subunit F of antiporter complex involved in resistance to high concent); ORC30293.1 (Hypothetical protein); ORC30294.1 (Hypothetical protein); ORC30295.1 (Hypothetical protein); ORC30296.1 (Cation:proton antiporter); ORC30297.1 (Hypothetical protein); ORC30298.1 (Hypothetical protein); ORC30311.1 (NADH dehydrogenase); ORC30299.1 (Hypothetical protein); ORC30312.1 (NADH-quinone oxidoreductase subunit D); ORC30300.1 (Hypothetical protein) -> Mixed, incl. Quinone binding, and MrpA C-terminal/MbhD
ORC30297.1 (Hypothetical protein); ORC30311.1 (NADH dehydrogenase); ORC30299.1 (Hypothetical protein); ORC30312.1 (NADH-quinone oxidoreductase subunit D); ORC30300.1 (Hypothetical protein) -> Quinone binding
ORC30291.1 (Hypothetical protein); ORC30292.1 (Subunit F of antiporter complex involved in resistance to high concent); ORC30293.1 (Hypothetical protein); ORC30295.1 (Hypothetical protein); ORC30296.1 (Cation:proton antiporter) -> Mixed, incl. MrpA C-terminal/MbhE, and Na+/H+ antiporter subunit
ORC38463.1 (Hypothetical protein); surE (5'/3'-nucleotidase SurE); ORC37847.1 (Hypothetical protein); ORC37848.1 (Hypothetical protein); ORC37188.1 (L-aspartate oxidase); ORC37189.1 (Nicotinate-nucleotide diphosphorylase (carboxylating)); nadE (NAD(+) synthase); ORC36507.1 (Nicotinate phosphoribosyltransferase); ORC36508.1 (Nicotinamidase); ORC35457.1 (Silent information regulator protein Sir2); ORC35121.1 (Hypothetical protein); ORC33847.1 (ADP-ribose pyrophosphatase); ORC30751.1 (Quinolinate synthase); ORC29896.1 (Noncanonical pyrimidine nucleotidase, YjjG family) -> Pyridine nucleotide metabolic process, and Pyrimidine-containing compound catabolic process
